Organism: Humulus lupulus
Source: HopCyc enzyme list, placed on PMN pathways by enzyme name (computationally predicted pathway/genome database)

Reactions in order:
1. UDP-α-D-glucose + cyanidin-3-O-β-D-glucoside => cyanidin 3-O-sophoroside + UDP (EC 2.4.1)
   enzyme: anthocyanidin 3-O-glucoside 2''-O-glucosyltransferase, encoded by 000005F.G191, 000005F.G202, 000005F.G189, 003808F.G9, 000005F.G196, 000156F.G3
2. UDP-α-D-glucose + pelargonidin-3-O-β-D-glucoside => pelargonidin 3-O-sophoroside + UDP + H+ (EC 2.4.1.-)
   enzyme: anthocyanidin 3-O-glucoside 2''-O-glucosyltransferase, encoded by 000005F.G191, 000005F.G202, 000005F.G189, 003808F.G9, 000005F.G196, 000156F.G3
3. UDP-α-D-glucose + delphinidin-3-O-β-D-glucoside => delphinidin 3-O-sophoroside + UDP (EC 2.4.1.-)
   enzyme: anthocyanidin 3-O-glucoside 2''-O-glucosyltransferase, encoded by 000005F.G191, 000005F.G202, 000005F.G189, 003808F.G9, 000005F.G196, 000156F.G3

Genes (6): 000005F.G191, 000005F.G202, 000005F.G189, 003808F.G9, 000005F.G196, 000156F.G3

The pathway described above is: anthocyanidin sophoroside metabolism

Identifier: PWY-5286
Pathway class: Anthocyanin Biosynthesis; Metabolic Clusters
Linked pathways: delphinidin-3-O-β-D-glucoside -> anthocyanin biosynthesis (delphinidin 3-O-glucoside)
Expected taxonomic range: Magnoliopsida
Expected taxonomic range: Magnoliopsida
References: PMID 11557083, 15577190, 1367882, 7763602, 16045946, 7492373, 8722091, 12031427, 15842621, 11308352, 10227139, 11515552, 11421075, 14581624

Summary (from the reference record of this pathway):
General background: Diverse structures of anthocyanins significantly contribute to flower color, an important floricultural trait in ornamental plants. The 3-O-glucosylated anthocyanins represent the first stable molecules which are further decorated through glycosylation, acylation and methylation involved in fine adjustment and color variation and stabilization. Antocyanidins often occur as sophoroside, i.e. a diglucoside that consists of glucose attached to the 2''-O-position of the 3-O-glucose moiety of anthocyanidins. Such sophoroside, frequently acylated and methylated, are widely found in such plant families as Lamiacea [PMID 11557083], Convolvulaceae [PMID 15577190] [PMID 1367882] [PMID 7763602] [PMID 7492373] [PMID 16045946] and Ranunculacea [PMID 8722091] [PMID 12031427]. The anthocyanidin that confers the bright blue color to Ipomoea nil (a member of the Convolvulacea) is a sophoroside that forms a complex with several caffeoyl residues, known as Heavenly Blue Antocyanin (HBA). Reddish-brown flowers of dusky mutants of Ipomoea nil contain Wedding Bells Anthocyanin (WBA) representing the most favorite flower hue for Japanese floriculturists [PMID 15842621]. Anthocyanidin sophoroside and their derivatives have been demonstrated to exhibit a strong inhibition of maltase when subjected to an α-glucosidase (AGH) inhibitory assay. Acylation of the anthocyanidin sophoroside increased the inhibitory action substantially [PMID 11308352]. Acylation as a promoting agent has also been shown for the antimutagenicity effect against Salmonella typhimurium TA 98 caused by anthocyanidin sophoroside [PMID 10227139] [PMID 11515552]. Although anthocyanidin sophoroside and derivatives are induced by UV-B (290-320 nm) and act as protectants UV-A irradiation (320-400 nm) produces a down regulation of those anthocyanins implying complex interactions between UVA and UVB responses that remain to be addressed [PMID 11421075]. About the pathway: The crucial step in the formation of anthocyanidin sophoroside as precursors for HBA and WBA in Ipomoea is catalyzed by the anthocyanidin 3-O-glucoside 2-O''-glucosyltransferase (3GGT). The enzyme adds glucose to anthocyanidin 3-glucosides at the 2''-O-position of the glucose moiety forming the corresponding sophorosides. Although the enzyme accepts all three major anthocyanidin 3-O-glucoside, anthocyanidin 3,5-diglucoside are not suitable substrates for the 3GGT [PMID 15842621]. The reddish-brown hue of the flowers (WBA) in mutants of Ipomoea is based on pelargonidin- based anthocyanins whereas the blue flower color (HBA) in this plant has been synthesized from cyanidin-based anthocyanins. It has been found that all the mutants are deficient in a gene that encodes flavonoid 3'-hydroxylase (compare leucopelargonidin and leucocyanidin biosynthesis), involved in the earlier steps towards the biosynthesis of anthocyanins [PMID 14581624].
